One subsystem of EMBL GEMs Ferrimicrobium acidiphilum DSM 19497, a genome-scale metabolic model of Ferrimicrobium acidiphilum DSM 19497: 95 reactions and 72 genes.
The model file names no subsystems; reactions are grouped by the subsystem or pathway that their identifiers have in BiGG, VMH, KEGG or MetaCyc, so a group may be only a fragment of its pathway.

1. 4-aminobenzoate synthase, EC 4.1.3.38
   4-amino-4-deoxychorismate -> 4-Aminobenzoate + H+ + Pyruvate  (cytosol)
   Genes: mltG [WP_035388340_1]

2. Dihydropteroate synthase, EC 2.5.1.15
   4-Aminobenzoate + 6-hydroxymethyl-dihydropterin pyrophosphate -> Dihydropteroate + Diphosphate  (cytosol)
   Genes: folP [WP_035391014_1] or folP [WP_052565909_1]

3. Dihydrofolate synthase, EC 6.3.2.17
   ATP + Dihydropteroate + L-Glutamate -> ADP + 7,8-Dihydrofolate + H+ + Phosphate  (cytosol)
   Genes: FEAC_RS00285 [WP_035388138_1]

4. Dihydrofolate reductase, EC 1.5.1.3
   7,8-Dihydrofolate + H+ + NADPH <-> NADP+ + 5,6,7,8-Tetrahydrofolate  (cytosol)

5. 1-deoxy-D-xylulose 5-phosphate synthase, EC 2.2.1.7
   Glyceraldehyde 3-phosphate + H+ + Pyruvate -> CO2 + 1-deoxy-D-xylulose 5-phosphate  (cytosol)
   Genes: dxs [WP_035389506_1]

6. 1-deoxy-D-xylulose reductoisomerase, EC 1.1.1.267
   1-deoxy-D-xylulose 5-phosphate + H+ + NADPH -> 2-C-methyl-D-erythritol 4-phosphate + NADP+  (cytosol)
   Genes: dxr [WP_035388794_1]

7. 2-C-methyl-D-erythritol 4-phosphate cytidylyltransferase, EC 2.7.7.60
   2-C-methyl-D-erythritol 4-phosphate + CTP + H+ -> 4-(cytidine 5'-diphospho)-2-C-methyl-D-erythritol + Diphosphate  (cytosol)
   Genes: ispF [WP_035391004_1]

8. 4-(cytidine 5'-diphospho)-2-C-methyl-D-erythritol kinase, EC 2.7.1.148
   4-(cytidine 5'-diphospho)-2-C-methyl-D-erythritol + ATP -> 2-phospho-4-(cytidine 5'-diphospho)-2-C-methyl-D-erythritol + ADP + H+  (cytosol)
   Genes: FEAC_RS02750 [WP_052565362_1]

9. 2-C-methyl-D-erythritol 2,4-cyclodiphosphate synthase, EC 4.6.1.12
   2-phospho-4-(cytidine 5'-diphospho)-2-C-methyl-D-erythritol -> 2-C-methyl-D-erythritol 2,4-cyclodiphosphate + CMP  (cytosol)
   Genes: ispF [WP_035391004_1]

10. 2C-methyl-D-erythritol 2,4 cyclodiphosphate dehydratase
   2-C-methyl-D-erythritol 2,4-cyclodiphosphate + NADH -> 1-hydroxy-2-methyl-2-(E)-butenyl 4-diphosphate + H2O + NAD+  (cytosol)
   Genes: ispG [WP_035388792_1]

11. 1-hydroxy-2-methyl-2-(E)-butenyl 4-diphosphate reductase (dmpp), EC 1.17.1.2
   H+ + 1-hydroxy-2-methyl-2-(E)-butenyl 4-diphosphate + NADH -> Dimethylallyl diphosphate + H2O + NAD+  (cytosol)
   Genes: ispH [WP_052566222_1] or rpsA [WP_052566258_1]

12. Dimethylallyltranstransferase, EC 2.5.1.1
   Dimethylallyl diphosphate + Isopentenyl diphosphate -> Geranyl diphosphate + Diphosphate  (cytosol)
   Genes: FEAC_RS02565 [WP_052565331_1] or FEAC_RS06230 [WP_052565826_1]

13. Geranyltranstransferase, EC 2.5.1.10
   Geranyl diphosphate + Isopentenyl diphosphate -> Farnesyl diphosphate + Diphosphate  (cytosol)
   Genes: FEAC_RS02575 [WP_052565333_1] or FEAC_RS06230 [WP_052565826_1]

14. Heme O synthase, EC 2.5.1.-
   Farnesyl diphosphate + H2O + Protoheme -> Heme O + Diphosphate  (cytosol)
   Genes: FEAC_RS11715 [WP_035390391_1]

15. Octaprenyl pyrophosphate synthase, EC 2.5.1.90
   Farnesyl diphosphate + 5 Isopentenyl diphosphate -> All-trans-Octaprenyl diphosphate + 5 Diphosphate  (cytosol)

16. 1,4-dihydroxy-2-naphthoate octaprenyltransferase
   1,4-Dihydroxy-2-naphthoate + All-trans-Octaprenyl diphosphate -> 2-Demethylmenaquinone 8 + CO2 + H+ + Diphosphate  (cytosol)
   Genes: FEAC_RS11475 [WP_035390594_1]

17. 1-hydroxy-2-methyl-2-(E)-butenyl 4-diphosphate reductase (ipdp), EC 1.17.1.2
   H+ + 1-hydroxy-2-methyl-2-(E)-butenyl 4-diphosphate + NADH -> H2O + Isopentenyl diphosphate + NAD+  (cytosol)
   Genes: ispH [WP_052566222_1] or rpsA [WP_052566258_1]

18. S-adenosylmethione:2-demthylmenaquinole methyltransferase (menaquinone 8), EC 2.1.1.163
   2-Demethylmenaquinol 8 + S-Adenosyl-L-methionine -> S-Adenosyl-L-homocysteine + H+ + Menaquinol 8  (cytosol)
   Genes: WP_035390674.1 or FEAC_RS06460 [WP_081901189_1]

19. Aspartate 1-decarboxylase, EC 4.1.1.15
   L-Aspartate + H+ -> Beta-Alanine + CO2  (cytosol)
   Genes: FEAC_RS13320 [WP_035391296_1]

20. Pantothenate synthase, EC 6.3.2.1
   Beta-Alanine + ATP + (R)-Pantoate -> AMP + H+ + (R)-Pantothenate + Diphosphate  (cytosol)

21. Pantothenate kinase, EC 2.7.1.33
   ATP + (R)-Pantothenate -> D-4'-Phosphopantothenate + ADP + H+  (cytosol)
   Genes: WP_035391023.1

22. Phosphopantothenate-cysteine ligase, EC 6.3.2.5
   D-4'-Phosphopantothenate + CTP + L-Cysteine -> N-((R)-4-Phosphopantothenoyl)-L-cysteine + CMP + H+ + Diphosphate  (cytosol)
   Genes: WP_081901160.1

23. Phosphopantothenoylcysteine decarboxylase, EC 4.1.1.36
   N-((R)-4-Phosphopantothenoyl)-L-cysteine + H+ -> CO2 + Pantetheine 4'-phosphate  (cytosol)
   Genes: WP_081901160.1

24. Pantetheine-phosphate adenylyltransferase, EC 2.7.7.3
   ATP + H+ + Pantetheine 4'-phosphate -> Dephospho-CoA + Diphosphate  (cytosol)
   Genes: coaD [WP_035388758_1]

25. Dephospho-CoA kinase, EC 2.7.1.24
   ATP + Dephospho-CoA -> ADP + CoA + H+  (cytosol)
   Genes: WP_081901147.1

26. L-aspartate oxidase
   L-Aspartate + Ubiquinone-8 -> H+ + Iminoaspartate + Ubiquinol-8  (cytosol)
   Genes: WP_052565230.1

27. Quinolinate synthase, EC 2.5.1.72
   Dihydroxyacetone phosphate + Iminoaspartate -> 2 H2O + Phosphate + Quinolinate  (cytosol)
   Genes: nadA [WP_035388507_1]

28. Nicotinate-nucleotide diphosphorylase (carboxylating), EC 2.4.2.19
   2 H+ + 5-Phospho-alpha-D-ribose 1-diphosphate + Quinolinate -> CO2 + Nicotinate D-ribonucleotide + Diphosphate  (cytosol)
   Genes: WP_052565232.1

29. L-aspartate oxidase
   L-Aspartate + Menaquinone 8 -> H+ + Iminoaspartate + Menaquinol 8  (cytosol)
   Genes: WP_052565230.1

30. L-aspartate oxidase, EC 1.5.99
   L-Aspartate + Fumarate -> H+ + Iminoaspartate + Succinate  (cytosol)
   Genes: WP_052565230.1

31. L-aspartate oxidase, EC 1.4.3.16
   L-Aspartate + O2 -> H+ + Hydrogen peroxide + Iminoaspartate  (cytosol)
   Genes: WP_052565230.1

32. Cobinamide adenyltransferase, EC 2.5.1.17
   ATP + Cobinamide + H+ <-> Adenosyl cobinamide + Inorganic triphosphate  (cytosol)
   Genes: cobO [WP_052564974_1]

33. Cob(I)alamin adenosyltransferase, EC 2.5.1.17
   ATP + Cob(I)alamin + H+ <-> Adenosylcobalamin + Inorganic triphosphate  (cytosol)
   Genes: cobO [WP_052564974_1]

34. Cobinamide adenyltransferase
   ATP + Cobinamide + H2O -> Adenosyl cobinamide + Phosphate + Diphosphate  (cytosol)
   Genes: cobO [WP_052564974_1]

35. Cob(I)alamin adenosyltransferase, EC 2.5.1.17
   ATP + Cob(I)alamin + H2O -> Adenosylcobalamin + Phosphate + Diphosphate  (cytosol)
   Genes: cobO [WP_052564974_1]

36. 3,4-Dihydroxy-2-butanone-4-phosphate synthase, EC 4.1.99.12
   D-Ribulose 5-phosphate -> 3,4-dihydroxy-2-butanone 4-phosphate + Formate + H+  (cytosol)
   Genes: FEAC_RS09185 [WP_035390327_1]

37. Riboflavin synthase, EC 2.5.1.78
   4-(1-D-Ribitylamino)-5-aminouracil + 3,4-dihydroxy-2-butanone 4-phosphate -> 6,7-Dimethyl-8-(1-D-ribityl)lumazine + 2 H2O + Phosphate  (cytosol)
   Genes: FEAC_RS09190 [WP_035390329_1] and ribH [WP_052566136_1]

38. Riboflavin synthase, EC 2.5.1.9
   2 6,7-Dimethyl-8-(1-D-ribityl)lumazine -> 4-(1-D-Ribitylamino)-5-aminouracil + Riboflavin  (cytosol)
   Genes: FEAC_RS09190 [WP_035390329_1] or ribH [WP_052566136_1] or (FEAC_RS09190 [WP_035390329_1] and ribH [WP_052566136_1])

39. Riboflavin kinase, EC 2.7.1.26
   ATP + Riboflavin -> ADP + FMN + H+  (cytosol)
   Genes: ribF [WP_052565517_1]

40. FMN adenylyltransferase, EC 2.7.7.2
   ATP + FMN + H+ -> FAD + Diphosphate  (cytosol)
   Genes: ribF [WP_052565517_1]

41. FMN reductase, EC 1.5.1.42
   FMN + H+ + NADH -> Reduced FMN + NAD+  (cytosol)
   Genes: FEAC_RS00540 [WP_035388090_1]

42. Erythrose 4-phosphate dehydrogenase, EC 1.2.1.72
   D-Erythrose 4-phosphate + H2O + NAD+ <-> 4-Phospho-D-erythronate + 2 H+ + NADH  (cytosol)
   Genes: gap [WP_035390651_1]

43. Erythronate 4-phosphate (4per) dehydrogenase, EC 1.1.1.290
   4-Phospho-D-erythronate + NAD+ <-> H+ + NADH + 2-Oxo-3-hydroxy-4-phosphobutanoate  (cytosol)

44. O-Phospho-4-hydroxy-L-threonine:2-oxoglutarate aminotransferase, EC 2.6.1.52
   L-Glutamate + 2-Oxo-3-hydroxy-4-phosphobutanoate <-> 2-Oxoglutarate + O-Phospho-4-hydroxy-L-threonine  (cytosol)
   Genes: serC [WP_035388538_1]

45. 2-oxoglutarate decarboxylase, EC 4.1.1.71
   2-Oxoglutarate + H+ + Thiamine diphosphate -> CO2 + Succinate semialdehyde-thiamin diphosphate anion  (cytosol)
   Genes: WP_035390593.1

46. 2-succinyl-6-hydroxy-2,4-cyclohexadiene 1-carboxylate synthase
   Isochorismate + Succinate semialdehyde-thiamin diphosphate anion -> 2-Succinyl-6-hydroxy-2,4-cyclohexadiene-1-carboxylate + Pyruvate + Thiamine diphosphate  (cytosol)
   Genes: WP_035390593.1

47. O-succinylbenzoate-CoA synthase, EC 4.2.1.113
   2-Succinyl-6-hydroxy-2,4-cyclohexadiene-1-carboxylate -> H2O + O-Succinylbenzoate  (cytosol)
   Genes: WP_081900984.1

48. O-succinylbenzoate-CoA ligase, EC 6.2.1.26
   ATP + CoA + O-Succinylbenzoate -> AMP + Diphosphate + O-Succinylbenzoyl-CoA  (cytosol)
   Genes: FEAC_RS10470 [WP_035390517_1] or FEAC_RS11485 [WP_052566296_1]

49. 1,4-dihydroxy-2-napthoyl-CoA synthase
   H+ + O-Succinylbenzoyl-CoA -> 1,4-dihydroxy-2-napthoyl-CoA + H2O  (cytosol)
   Genes: menB [WP_035390596_1]

50. 1,4-dihydroxy-2-napthoyl-CoA thioesterase
   1,4-dihydroxy-2-napthoyl-CoA + H2O -> CoA + 1,4-Dihydroxy-2-naphthoate + H+  (cytosol)

51. Naphthoate synthase, EC 4.1.3.36
   O-Succinylbenzoyl-CoA -> CoA + 1,4-Dihydroxy-2-naphthoate  (cytosol)
   Genes: menB [WP_035390596_1]

52. Thiamin pyrophosphatase, EC 3.6.1.15
   H2O + Thiamine diphosphate -> H+ + Phosphate + Thiamin monophosphate  (cytosol)
   Genes: FEAC_RS10520 [WP_052566232_1]

53. Thiamine-phosphate kinase, EC 2.7.4.16
   ATP + Thiamin monophosphate -> ADP + Thiamine diphosphate  (cytosol)
   Genes: WP_081900980.1

54. 4-Hydroxy-L-threonine synthase, EC 4.2.3.1
   H2O + O-Phospho-4-hydroxy-L-threonine -> 4-Hydroxy-L-threonine + Phosphate  (cytosol)
   Genes: thrC [WP_035388623_1]

55. 4-Hydroxy-L-threonine kinase, EC 2.7.1
   4-Hydroxy-L-threonine + ATP -> ADP + H+ + O-Phospho-4-hydroxy-L-threonine  (cytosol)

56. Glutathione oxidoreductase, EC 1.8.1.7
   Oxidized glutathione + H+ + NADPH <-> 2 Reduced glutathione + NADP+  (cytosol)

57. Formaldehyde glutathione ligase (spontaneous), EC 4.4.1.22
   Formaldehyde + Reduced glutathione <-> Hydroxymethylglutathione  (cytosol)
   Genes: none (spontaneous)

58. Formaldehyde dehydrogenase, EC 1.1.1, 1.1.1.284
   Hydroxymethylglutathione + NAD+ <-> S-Formylglutathione + H+ + NADH  (cytosol)
   Genes: FEAC_RS11530 [WP_035390605_1]

59. S-Formylglutathione hydralase, EC 3.1.2.12
   S-Formylglutathione + H2O -> Formate + Reduced glutathione + H+  (cytosol)

60. GTP cyclohydrolase I, EC 3.5.4.16
   GTP + H2O -> 2-Amino-4-hydroxy-6-(erythro-1,2,3-trihydroxypropyl)dihydropteridine triphosphate + Formate + H+  (cytosol)
   Genes: WP_081901186.1 or WP_081901211.1

61. Dihydroneopterin triphosphate pyrophosphatase, EC 3.6.1.67
   2-Amino-4-hydroxy-6-(erythro-1,2,3-trihydroxypropyl)dihydropteridine triphosphate + H2O -> Dihydroneopterin monophosphate + H+ + Diphosphate  (cytosol)
   Genes: FEAC_RS01690 [WP_052565210_1] or FEAC_RS06085 [WP_052565803_1] or WP_081900931.1

62. Dihydroneopterin monophosphate dephosphorylase, EC 3.6.1.-
   Dihydroneopterin monophosphate + H2O -> Dihydroneopterin + Phosphate  (cytosol)

63. Dihydroneopterin aldolase reversible, EC 4.1.2.25
   Dihydroneopterin <-> 6-hydroxymethyl dihydropterin + Glycolaldehyde  (cytosol)

64. 6-hydroxymethyl-dihydropterin pyrophosphokinase, EC 2.7.6.3
   6-hydroxymethyl dihydropterin + ATP -> 6-hydroxymethyl-dihydropterin pyrophosphate + AMP + H+  (cytosol)
   Genes: folK [WP_052565820_1]

65. GTP cyclohydrolase II (25drapp), EC 3.5.4.25
   GTP + 3 H2O -> 2,5-Diamino-6-(ribosylamino)-4-(3H)-pyrimidinone 5'-phosphate + Formate + 2 H+ + Diphosphate  (cytosol)
   Genes: FEAC_RS09185 [WP_035390327_1]

66. Diaminohydroxyphosphoribosylaminopryrimidine deaminase (25drapp), EC 3.5.4.26
   2,5-Diamino-6-(ribosylamino)-4-(3H)-pyrimidinone 5'-phosphate + H+ + H2O -> 5-Amino-6-(5'-phosphoribosylamino)uracil + Ammonium  (cytosol)
   Genes: ribD [WP_052566137_1]

67. 5-amino-6-(5-phosphoribosylamino)uracil reductase, EC 1.1.1.193
   5-Amino-6-(5'-phosphoribosylamino)uracil + H+ + NADPH -> 5-Amino-6-(5'-phosphoribitylamino)uracil + NADP+  (cytosol)
   Genes: FEAC_RS00355 [WP_052565009_1] or ribD [WP_052566137_1]

68. Pyrimidine phosphatase, EC 3.1.3.-
   5-Amino-6-(5'-phosphoribitylamino)uracil + H2O -> 4-(1-D-Ribitylamino)-5-aminouracil + Phosphate  (cytosol)

69. GTP diphosphokinase, EC 2.7.6.5
   ATP + GTP -> AMP + Guanosine 3'-diphosphate 5'-triphosphate + H+  (cytosol)
   Genes: FEAC_RS14155 [WP_035392029_1] or WP_052565249.1

70. Guanosine 3'-diphosphate 5'-triphosphate 3'-diphosphatase, EC 3.1.7.2
   Guanosine 3'-diphosphate 5'-triphosphate + H2O -> GTP + Diphosphate  (cytosol)

71. Isochorismate synthase, EC 5.4.4.2
   Chorismate <-> Isochorismate  (cytosol)
   Genes: FEAC_RS06455 [WP_052565861_1]

72. 3-methyl-2-oxobutanoate hydroxymethyltransferase, EC 2.1.2.11
   3-Methyl-2-oxobutanoate + H2O + 5,10-Methylenetetrahydrofolate -> 2-Dehydropantoate + 5,6,7,8-Tetrahydrofolate  (cytosol)

73. 2-dehydropantoate 2-reductase, EC 1.1.1.169
   2-Dehydropantoate + H+ + NADPH -> NADP+ + (R)-Pantoate  (cytosol)
   Genes: ilvC [WP_035388556_1]

74. NAD diphosphatase, EC 3.6.1.9
   H2O + NAD+ -> AMP + 2 H+ + NMN  (cytosol)
   Genes: ligA [WP_035388564_1]

75. Nicotinamide-nucleotide adenylyltransferase, EC 2.7.7.18
   ATP + H+ + NMN -> NAD+ + Diphosphate  (cytosol)

76. NMN nucleosidase, EC 3.2.2.14
   H2O + NMN -> H+ + Nicotinamide + Alpha-D-Ribose 5-phosphate  (cytosol)

77. Nicotinamidase, EC 3.5.1.19
   H2O + Nicotinamide -> Nicotinate + Ammonium  (cytosol)
   Genes: FEAC_RS03700 [WP_035391511_1]

78. NAD kinase, EC 2.7.1.23
   ATP + NAD+ -> ADP + H+ + NADP+  (cytosol)
   Genes: FEAC_RS01705 [WP_052565213_1]

79. NAD synthase (nh3), EC 6.3.1.5
   ATP + Deamino-NAD+ + Ammonium -> AMP + H+ + NAD+ + Diphosphate  (cytosol)
   Genes: WP_081901133.1

80. Nmn hydrolysis, EC 3.1.3.5
   H2O + NMN -> Phosphate + N Ribosylnicotinamide C11H15N2O5  (extracellular space)
   Genes: queD [WP_035389405_1]

81. Thiamine kinase, EC 2.7.1.89
   ATP + Thiamin -> ADP + H+ + Thiamin monophosphate  (cytosol)

82. Coproporphyrinogen oxidase (O2 required), EC 1.3.3.3
   Coproporphyrinogen III + 2 H+ + O2 -> 2 CO2 + 2 H2O + Protoporphyrinogen IX  (cytosol)

83. Protoporphyrinogen oxidase (aerobic), EC 1.3.3.4
   1.5 O2 + Protoporphyrinogen IX -> 3 H2O + Protoporphyrin  (cytosol)
   Genes: FEAC_RS03420 [WP_035388638_1] or prmC [WP_052565408_1] or WP_081901225.1

84. Ferrochelatase, EC 4.99.1.1
   Fe2+ + Protoporphyrin -> 2 H+ + Protoheme  (cytosol)
   Genes: hemH [WP_035388760_1]

85. Glutamate-1-semialdehyde aminotransferase, EC 5.4.3.8
   L-Glutamate 1-semialdehyde <-> 5-Amino-4-oxopentanoate  (cytosol)
   Genes: hemL [WP_035389124_1]

86. Porphobilinogen synthase, EC 4.2.1.24
   2 5-Amino-4-oxopentanoate -> H+ + 2 H2O + Porphobilinogen  (cytosol)
   Genes: hemB [WP_035389089_1]

87. Hydroxymethylbilane synthase, EC 4.3.1.8
   H2O + 4 Porphobilinogen -> Hydroxymethylbilane + 4 Ammonium  (cytosol)
   Genes: hemC [WP_035389090_1]

88. Uroporphyrinogen-III synthase, EC 4.2.1.75
   Hydroxymethylbilane -> H2O + Uroporphyrinogen III  (cytosol)
   Genes: cobA [WP_052565262_1]

89. Uroporphyrinogen decarboxylase (uroporphyrinogen III), EC 4.1.1.37
   4 H+ + Uroporphyrinogen III -> 4 CO2 + Coproporphyrinogen III  (cytosol)
   Genes: WP_035388717.1

90. Glutamyl-tRNA reductase, EC 1.2.1.70
   L-Glutamyl-tRNA(Glu) + H+ + NADPH -> L-Glutamate 1-semialdehyde + NADP+ + TRNA (Glu)  (cytosol)
   Genes: hemA [WP_035389091_1]

91. Glutamyl-tRNA synthetase, EC 6.1.1.24
   ATP + L-Glutamate + TRNA (Glu) -> AMP + L-Glutamyl-tRNA(Glu) + Diphosphate  (cytosol)
   Genes: gltX [WP_035388532_1]

92. Hypothetical enyme, EC 3.1.3.74
   H2O + Pyridoxamine 5'-phosphate -> Phosphate + Pyridoxamine  (cytosol)
   Genes: FEAC_RS01050 [WP_052565110_1]

93. Pyridoxamine kinase, EC 2.7.1.35
   ATP + Pyridoxamine -> ADP + H+ + Pyridoxamine 5'-phosphate  (cytosol)

94. Pyridoxine 5-phosphate phosphatase, EC 3.1.3.74
   H2O + Pyridoxine 5'-phosphate -> Phosphate + Pyridoxine  (cytosol)
   Genes: FEAC_RS11790 [WP_035391073_1] or FEAC_RS01050 [WP_052565110_1]

95. Pyridoxine kinase, EC 2.7.1.35
   ATP + Pyridoxine -> ADP + H+ + Pyridoxine 5'-phosphate  (cytosol)

Genes: thrC, mltG, WP_035390674.1, FEAC_RS06460, FEAC_RS00355, ribD, FEAC_RS13320, WP_052565230.1, cobO, FEAC_RS02750, FEAC_RS09185, FEAC_RS00285, FEAC_RS11475, menB, folP, FEAC_RS02565, FEAC_RS06230, ispH, rpsA, FEAC_RS01690, FEAC_RS06085, WP_081900931.1, WP_081901147.1, ilvC, dxr, dxs, gap, FEAC_RS11530, hemH, ribF, FEAC_RS00540, hemL, hemA, gltX, FEAC_RS02575, WP_081901186.1, WP_081901211.1, FEAC_RS14155, WP_052565249.1, FEAC_RS11715, hemC, folK, FEAC_RS01050, FEAC_RS06455, ispG, ispF, ligA, FEAC_RS01705, WP_081901133.1, queD, FEAC_RS03700, WP_052565232.1, serC, WP_035390593.1, FEAC_RS11790, WP_035391023.1, hemB, WP_081901160.1, FEAC_RS03420, prmC, WP_081901225.1, coaD, nadA, FEAC_RS09190, ribH, FEAC_RS10470, FEAC_RS11485, WP_081900984.1, FEAC_RS10520, WP_081900980.1, cobA, WP_035388717.1

Subsystem: Cofactor and Prosthetic Group Biosynthesis